Organism: Cohnella cholangitidis. Proteins placed by automatic annotation (unreviewed entries).

Sub-pathway: protein N(6)-(lipoyl)lysine from octanoyl-[acyl-carrier-protein]
Step 1 of 2: lipoyl(octanoyl) transferase (EC 2.3.1.181). Genes: lipB (FPL14_26350, A0A7G5C510)
  octanoyl-[ACP] + L-lysyl-[protein] = N(6)-octanoyl-L-lysyl-[protein] + holo-[ACP] + H(+) [RHEA:17665]

Pathway: protein lipoylation via endogenous pathway (protein modification) in Cohnella cholangitidis.
